EMBL GEMs Streptomyces kebangsaanensis SUK12: Anaplerotic Reactions
Organism: Streptomyces kebangsaanensis SUK12
7 reactions and 7 genes.
The model file names no subsystems; reactions are grouped by the subsystem or pathway that their identifiers have in BiGG, VMH, KEGG or MetaCyc, so a group may be only a fragment of its pathway.

1. Malate synthase (MALS), EC 2.3.3.9
   Acetyl-CoA + Glyoxylate + H2O => Coenzyme A + H+ + L-Malate  (cytosol)
   Genes: WP_073948380.1

2. Malic enzyme (NAD) (ME1), EC 1.1.1.39
   L-Malate + Nicotinamide adenine dinucleotide => CO2 + Nicotinamide adenine dinucleotide - reduced + Pyruvate  (cytosol)
   Genes: WP_073946471.1

3. Malic enzyme (NADP) (ME2), EC 1.1.1.40
   L-Malate + Nicotinamide adenine dinucleotide phosphate => CO2 + Nicotinamide adenine dinucleotide phosphate - reduced + Pyruvate  (cytosol)
   Genes: WP_073946456.1 or WP_073946471.1

4. Inorganic diphosphatase (PPA), EC 3.6.1.1
   H2O + Diphosphate => H+ + 2 Phosphate  (cytosol)
   Genes: WP_073946971.1 or WP_073947016.1

5. Inorganic triphosphatase (PPA2), EC 3.6.1.25
   H2O + Inorganic triphosphate => H+ + Phosphate + Diphosphate  (cytosol)
   Genes: WP_073946971.1

6. Phosphoenolpyruvate carboxylase (PPC), EC 4.1.1.31
   CO2 + H2O + Phosphoenolpyruvate => H+ + Oxaloacetate + Phosphate  (cytosol)
   Genes: WP_073949483.1

7. Phosphoenolpyruvate carboxykinase (PPCK), EC 4.1.1.49
   ATP + Oxaloacetate => ADP + CO2 + Phosphoenolpyruvate  (cytosol)
   Genes: WP_073946205.1

Genes: WP_073948380.1, WP_073946471.1, WP_073946456.1, WP_073946971.1, WP_073947016.1, WP_073949483.1, WP_073946205.1